Mannose degradation

Organism: Salvia hispanica
Source: Plant Reactome R-SHI-1119595; GO: mannose catabolic process (GO:0019309)

Inferred computationally, by protein orthology, from the curated rice pathway; names of forms and residue numbers follow that pathway's proteins.

Parent pathway: Carbohydrate metabolism

Steps in order:

1. Mannokinase
Man + ATP => Man6P + ADP
Takes place in: cytosol
Catalyst: g45018, mannokinase activity (EC 2.7.1.7)
Where:
  Man = D-mannopyranose
  Man6P = D-mannopyranose 6-phosphate(2-)
Next: step 2
Leads on, in another pathway, to: Conversion of M6P to M1P (in GDP-mannose metabolism); Conversion of F6P to M6P (in GDP-mannose metabolism)

2. mannose-6-phosphate->fructose-6-phosphate
Man6P => Fru(6)P
Takes place in: cytosol
Where:
  Fru(6)P = beta-D-fructofuranose 6-phosphate(2-)
Follows, from another pathway: Conversion of G6P to F6P (in Ascorbate biosynthesis)

Members (1): g45018